Pathway: Acarbose and validamycin biosynthesis - Leminorella richardii
KEGG pathway lri00525
Organism: Leminorella richardii (Prokaryotes > Bacteria > Enterobacteria > Leminorella)
Projected from a reference pathway through KEGG orthologs, so not all of it need apply to this organism.
Class: Metabolism > Biosynthesis of other secondary metabolites

Reactions:
* D-Glucose 1-phosphate => dTDP-glucose. dTTP + D-Glucose 1-phosphate <=> Diphosphate + dTDP-glucose (R02328, EC 2.7.7.24). Catalysed by glucose-1-phosphate thymidylyltransferase: rmlA2 (NCTC12151_03588).
* dTDP-glucose => dTDP-4-oxo-6-deoxy-D-glucose. dTDP-glucose <=> dTDP-4-oxo-6-deoxy-D-glucose + H2O (R06513, EC 4.2.1.46). Catalysed by dTDP-glucose 4,6-dehydratase: rffG (NCTC12151_03589).
